DMBT1: predicted functional interactions
Reactome functional interaction network. Organism: Homo sapiens.

- DMBT1 has a predicted functional interaction (classifier score) with CDK6 (0.91).